Organism: Rattus norvegicus (translated from human by orthology)

Regulation collected from pathway and interaction resources:
1. Foxp3 regulates transcription of [this gene product] [HTRIdb; PMID 20554955]

Target: A0A8I5ZYX8
Identifier: A0A8I5ZYX8